A KEGG organism pathway
Organism: Bacteroides sp. CACC 737 (Prokaryotes > Bacteria > Bacteroidota > Bacteroides)
The steps and any description are KEGG's general ones. This genome's genes are matched to them by orthology.
Only part of this genome's gene assignments is listed here.

[Genes]
  rpoN (H1A11_14495): RNA polymerase sigma-54 factor [K03092]

The pathway described above: Flagellar assembly - Bacteroides sp. CACC 737
KEGG pathway bace02040
Class: Cellular Processes > Cell motility
